# Amino acid metabolism > biosynthesis > shikimate family > phenylalanine and tyrosine > arogenate dehydrogenase (ADH)

Organism: Citrus clementina
Source: MapMan bin assignment (PLAZA 5.0)

Genes assigned to this bin (4):
Ciclev10033476m.g LOC18036828 LOC18045481 LOC18055805

Identifier: 4.1.5.2.3
Parent bin: Amino acid metabolism > biosynthesis > shikimate family > phenylalanine and tyrosine
